A KEGG organism pathway
Organism: Mesoflavibacter sp. HG96 (Prokaryotes > Bacteria > Bacteroidota > Mesoflavibacter)
Genes are placed on KEGG's reference pathway by orthology. The organism may not use every step.
Only part of this genome's gene assignments is listed here.

[Reactions]
beta-Alanine => Pantothenate. ATP + (R)-Pantoate + beta-Alanine <=> AMP + Diphosphate + Pantothenate (R02473, EC 6.3.2.1). Catalysed by pantoate--beta-alanine ligase: C7H62_1278.
L-Aspartate => beta-Alanine. L-Aspartate <=> beta-Alanine + CO2 (R00489, EC 4.1.1.11). Catalysed by aspartate 1-decarboxylase: C7H62_1279.
3-Aminopropanal => beta-Alanine. 3-Aminopropanal + NAD+ + H2O <=> beta-Alanine + NADH + H+ (R00904, EC 1.2.1.3). Catalysed by aldehyde dehydrogenase (NAD+): C7H62_2624.
4-Aminobutyraldehyde => 4-Aminobutanoate. 4-Aminobutyraldehyde + NAD+ + H2O <=> 4-Aminobutanoate + NADH + H+ (R02549, EC 1.2.1.3). Catalysed by aldehyde dehydrogenase (NAD+): C7H62_2624.

This pathway is beta-Alanine metabolism - Mesoflavibacter sp. HG96.
KEGG pathway mesq00410
Class: Metabolism > Metabolism of other amino acids
